CDP-diacylglycerol biosynthesis in Hymenobacter lutimineralis

Class: Phospholipid metabolism. Proteins placed by automatic annotation (unreviewed entries).

Sub-pathway: CDP-diacylglycerol from sn-glycerol 3-phosphate
Step 3 of 3: phosphatidate cytidylyltransferase (EC 2.7.7.41). Genes: FY528_11595 (A0A5D6V1L4)
  a 1,2-diacyl-sn-glycero-3-phosphate + CTP + H(+) = a CDP-1,2-diacyl-sn-glycerol + diphosphate [RHEA:16229]
